# Fatty acid biosynthesis - Spirosoma aureum
KEGG pathway spib00061
Organism: Spirosoma aureum (Prokaryotes > Bacteria > Bacteroidota > Spirosoma)
Genes are placed on KEGG's reference pathway by orthology. The organism may not use every step.
Class: Metabolism > Lipid metabolism

[Fatty acid biosynthesis, elongation (module M00083, complete in this genome)]
1. Acetyl-[acyl-carrier protein] + Malonyl-[acyl-carrier protein] => Acetoacetyl-[acp]. Acetyl-[acyl-carrier protein] + Malonyl-[acyl-carrier protein] <=> Acetoacetyl-[acp] + CO2 + Acyl-carrier protein (R04355, EC 2.3.1.179). Catalysed by 3-oxoacyl-[acyl-carrier-protein] synthase II: G8759_28790, G8759_28800, fabF (G8759_01095), fabF (G8759_13960).
2. Acetoacetyl-[acp] <=> (3R)-3-Hydroxybutanoyl-[acyl-carrier protein]. (3R)-3-Hydroxybutanoyl-[acyl-carrier protein] + NADP+ <=> Acetoacetyl-[acp] + NADPH + H+ (R04533, EC 1.1.1.100). Catalysed by 3-oxoacyl-[acyl-carrier protein] reductase: G8759_05145, G8759_10605, G8759_11230, G8759_21245, G8759_23455, fabG (G8759_24485).
3. (3R)-3-Hydroxybutanoyl-[acyl-carrier protein] <=> But-2-enoyl-[acyl-carrier protein]. (3R)-3-Hydroxybutanoyl-[acyl-carrier protein] <=> But-2-enoyl-[acyl-carrier protein] + H2O (R04428, EC 4.2.1.59). Catalysed by 3-hydroxyacyl-[acyl-carrier-protein] dehydratase: G8759_28795; UDP-3-O-[3-hydroxymyristoyl] N-acetylglucosamine deacetylase / 3-hydroxyacyl-[acyl-carrier-protein] dehydratase: G8759_10815.
4. But-2-enoyl-[acyl-carrier protein] <=> Butyryl-[acp]. Butyryl-[acp] + NAD+ <=> But-2-enoyl-[acyl-carrier protein] + NADH + H+ (R04429, EC 1.3.1.9). Catalysed by enoyl-[acyl-carrier protein] reductase I: G8759_02570. Alternatively: Butyryl-[acp] + NADP+ <=> But-2-enoyl-[acyl-carrier protein] + NADPH + H+ (R04430, EC 1.3.1.10). Catalysed by enoyl-[acyl-carrier protein] reductase I: G8759_02570.
5. Butyryl-[acp] + Malonyl-[acyl-carrier protein] => 3-Oxohexanoyl-[acp]. Butyryl-[acp] + Malonyl-[acyl-carrier protein] <=> 3-Oxohexanoyl-[acp] + CO2 + Acyl-carrier protein (R04952, EC 2.3.1.179). Catalysed by 3-oxoacyl-[acyl-carrier-protein] synthase II: G8759_28790, G8759_28800, fabF.
6. 3-Oxohexanoyl-[acp] <=> (3R)-3-Hydroxyhexanoyl-[acyl-carrier protein]. (3R)-3-Hydroxyhexanoyl-[acyl-carrier protein] + NADP+ <=> 3-Oxohexanoyl-[acp] + NADPH + H+ (R04953, EC 1.1.1.100). Catalysed by 3-oxoacyl-[acyl-carrier protein] reductase: G8759_05145, G8759_10605, G8759_11230, G8759_21245, G8759_23455, fabG.
7. (3R)-3-Hydroxyhexanoyl-[acyl-carrier protein] <=> trans-Hex-2-enoyl-[acp]. (3R)-3-Hydroxyhexanoyl-[acyl-carrier protein] <=> trans-Hex-2-enoyl-[acp] + H2O (R04954, EC 4.2.1.59). Catalysed by 3-hydroxyacyl-[acyl-carrier-protein] dehydratase: G8759_28795; UDP-3-O-[3-hydroxymyristoyl] N-acetylglucosamine deacetylase / 3-hydroxyacyl-[acyl-carrier-protein] dehydratase: G8759_10815.
8. trans-Hex-2-enoyl-[acp] <=> Hexanoyl-[acp]. Hexanoyl-[acp] + NAD+ <=> trans-Hex-2-enoyl-[acp] + NADH + H+ (R04955, EC 1.3.1.9). Catalysed by enoyl-[acyl-carrier protein] reductase I: G8759_02570. Alternatively: Hexanoyl-[acp] + NADP+ <=> trans-Hex-2-enoyl-[acp] + NADPH + H+ (R04956, EC 1.3.1.10). Catalysed by enoyl-[acyl-carrier protein] reductase I: G8759_02570.
9. Hexanoyl-[acp] + Malonyl-[acyl-carrier protein] => 3-Oxooctanoyl-[acp]. Hexanoyl-[acp] + Malonyl-[acyl-carrier protein] <=> 3-Oxooctanoyl-[acp] + CO2 + Acyl-carrier protein (R04957, EC 2.3.1.179). Catalysed by 3-oxoacyl-[acyl-carrier-protein] synthase II: G8759_28790, G8759_28800, fabF.
10. 3-Oxooctanoyl-[acp] <=> (3R)-3-Hydroxyoctanoyl-[acyl-carrier protein]. (3R)-3-Hydroxyoctanoyl-[acyl-carrier protein] + NADP+ <=> 3-Oxooctanoyl-[acp] + NADPH + H+ (R04536, EC 1.1.1.100). Catalysed by 3-oxoacyl-[acyl-carrier protein] reductase: G8759_05145, G8759_10605, G8759_11230, G8759_21245, G8759_23455, fabG.
11. (3R)-3-Hydroxyoctanoyl-[acyl-carrier protein] <=> trans-Oct-2-enoyl-[acp]. (3R)-3-Hydroxyoctanoyl-[acyl-carrier protein] <=> trans-Oct-2-enoyl-[acp] + H2O (R04537, EC 4.2.1.59). Catalysed by 3-hydroxyacyl-[acyl-carrier-protein] dehydratase: G8759_28795; UDP-3-O-[3-hydroxymyristoyl] N-acetylglucosamine deacetylase / 3-hydroxyacyl-[acyl-carrier-protein] dehydratase: G8759_10815.
12. trans-Oct-2-enoyl-[acp] <=> Octanoyl-[acp]. Octanoyl-[acp] + NAD+ <=> trans-Oct-2-enoyl-[acp] + NADH + H+ (R04958, EC 1.3.1.9). Catalysed by enoyl-[acyl-carrier protein] reductase I: G8759_02570. Alternatively: Octanoyl-[acp] + NADP+ <=> trans-Oct-2-enoyl-[acp] + NADPH + H+ (R04959, EC 1.3.1.10). Catalysed by enoyl-[acyl-carrier protein] reductase I: G8759_02570.
13. Octanoyl-[acp] + Malonyl-[acyl-carrier protein] => 3-Oxodecanoyl-[acp]. Octanoyl-[acp] + Malonyl-[acyl-carrier protein] <=> 3-Oxodecanoyl-[acp] + CO2 + Acyl-carrier protein (R04960, EC 2.3.1.179). Catalysed by 3-oxoacyl-[acyl-carrier-protein] synthase II: G8759_28790, G8759_28800, fabF.
14. 3-Oxodecanoyl-[acp] <=> (3R)-3-Hydroxydecanoyl-[acyl-carrier protein]. (3R)-3-Hydroxydecanoyl-[acyl-carrier protein] + NADP+ <=> 3-Oxodecanoyl-[acp] + NADPH (R04534, EC 1.1.1.100). Catalysed by 3-oxoacyl-[acyl-carrier protein] reductase: G8759_05145, G8759_10605, G8759_11230, G8759_21245, G8759_23455, fabG.
15. (3R)-3-Hydroxydecanoyl-[acyl-carrier protein] <=> trans-Dec-2-enoyl-[acp]. (3R)-3-Hydroxydecanoyl-[acyl-carrier protein] <=> trans-Dec-2-enoyl-[acp] + H2O (R04535, EC 4.2.1.59). Catalysed by 3-hydroxyacyl-[acyl-carrier-protein] dehydratase: G8759_28795; UDP-3-O-[3-hydroxymyristoyl] N-acetylglucosamine deacetylase / 3-hydroxyacyl-[acyl-carrier-protein] dehydratase: G8759_10815.
16. trans-Dec-2-enoyl-[acp] <=> Decanoyl-[acp]. Decanoyl-[acp] + NAD+ <=> trans-Dec-2-enoyl-[acp] + NADH + H+ (R04961, EC 1.3.1.9). Catalysed by enoyl-[acyl-carrier protein] reductase I: G8759_02570. Alternatively: Decanoyl-[acp] + NADP+ <=> trans-Dec-2-enoyl-[acp] + NADPH + H+ (R04962, EC 1.3.1.10). Catalysed by enoyl-[acyl-carrier protein] reductase I: G8759_02570.
17. Decanoyl-[acp] + Malonyl-[acyl-carrier protein] => 3-Oxododecanoyl-[acp]. Decanoyl-[acp] + Malonyl-[acyl-carrier protein] <=> 3-Oxododecanoyl-[acp] + CO2 + Acyl-carrier protein (R04963, EC 2.3.1.179). Catalysed by 3-oxoacyl-[acyl-carrier-protein] synthase II: G8759_28790, G8759_28800, fabF.
18. 3-Oxododecanoyl-[acp] <=> (3R)-3-Hydroxydodecanoyl-[acyl-carrier protein]. (3R)-3-Hydroxydodecanoyl-[acyl-carrier protein] + NADP+ <=> 3-Oxododecanoyl-[acp] + NADPH + H+ (R04964, EC 1.1.1.100). Catalysed by 3-oxoacyl-[acyl-carrier protein] reductase: G8759_05145, G8759_10605, G8759_11230, G8759_21245, G8759_23455, fabG.
19. (3R)-3-Hydroxydodecanoyl-[acyl-carrier protein] <=> trans-Dodec-2-enoyl-[acp]. (3R)-3-Hydroxydodecanoyl-[acyl-carrier protein] <=> trans-Dodec-2-enoyl-[acp] + H2O (R04965, EC 4.2.1.59). Catalysed by 3-hydroxyacyl-[acyl-carrier-protein] dehydratase: G8759_28795; UDP-3-O-[3-hydroxymyristoyl] N-acetylglucosamine deacetylase / 3-hydroxyacyl-[acyl-carrier-protein] dehydratase: G8759_10815.
20. trans-Dodec-2-enoyl-[acp] <=> Dodecanoyl-[acyl-carrier protein]. Dodecanoyl-[acyl-carrier protein] + NAD+ <=> trans-Dodec-2-enoyl-[acp] + NADH + H+ (R04724, EC 1.3.1.9). Catalysed by enoyl-[acyl-carrier protein] reductase I: G8759_02570. Alternatively: Dodecanoyl-[acyl-carrier protein] + NADP+ <=> trans-Dodec-2-enoyl-[acp] + NADPH + H+ (R04725, EC 1.3.1.10). Catalysed by enoyl-[acyl-carrier protein] reductase I: G8759_02570.
21. Dodecanoyl-[acyl-carrier protein] + Malonyl-[acyl-carrier protein] => 3-Oxotetradecanoyl-[acp]. Dodecanoyl-[acyl-carrier protein] + Malonyl-[acyl-carrier protein] <=> 3-Oxotetradecanoyl-[acp] + CO2 + Acyl-carrier protein (R04726, EC 2.3.1.179). Catalysed by 3-oxoacyl-[acyl-carrier-protein] synthase II: G8759_28790, G8759_28800, fabF.
22. 3-Oxotetradecanoyl-[acp] <=> (3R)-3-Hydroxytetradecanoyl-[acyl-carrier protein]. (3R)-3-Hydroxytetradecanoyl-[acyl-carrier protein] + NADP+ <=> 3-Oxotetradecanoyl-[acp] + NADPH + H+ (R04566, EC 1.1.1.100). Catalysed by 3-oxoacyl-[acyl-carrier protein] reductase: G8759_05145, G8759_10605, G8759_11230, G8759_21245, G8759_23455, fabG.
23. (3R)-3-Hydroxytetradecanoyl-[acyl-carrier protein] <=> trans-Tetradec-2-enoyl-[acp]. (3R)-3-Hydroxytetradecanoyl-[acyl-carrier protein] <=> trans-Tetradec-2-enoyl-[acp] + H2O (R04568, EC 4.2.1.59). Catalysed by 3-hydroxyacyl-[acyl-carrier-protein] dehydratase: G8759_28795; UDP-3-O-[3-hydroxymyristoyl] N-acetylglucosamine deacetylase / 3-hydroxyacyl-[acyl-carrier-protein] dehydratase: G8759_10815.
24. trans-Tetradec-2-enoyl-[acp] <=> Tetradecanoyl-[acp]. Tetradecanoyl-[acp] + NAD+ <=> trans-Tetradec-2-enoyl-[acp] + NADH + H+ (R04966, EC 1.3.1.9). Catalysed by enoyl-[acyl-carrier protein] reductase I: G8759_02570. Alternatively: Tetradecanoyl-[acp] + NADP+ <=> trans-Tetradec-2-enoyl-[acp] + NADPH + H+ (R04967, EC 1.3.1.10). Catalysed by enoyl-[acyl-carrier protein] reductase I: G8759_02570.
25. Tetradecanoyl-[acp] + Malonyl-[acyl-carrier protein] => 3-Oxohexadecanoyl-[acp]. Tetradecanoyl-[acp] + Malonyl-[acyl-carrier protein] <=> 3-Oxohexadecanoyl-[acp] + CO2 + Acyl-carrier protein (R04968, EC 2.3.1.179). Catalysed by 3-oxoacyl-[acyl-carrier-protein] synthase II: G8759_28790, G8759_28800, fabF.
26. 3-Oxohexadecanoyl-[acp] <=> (3R)-3-Hydroxypalmitoyl-[acyl-carrier protein]. (3R)-3-Hydroxypalmitoyl-[acyl-carrier protein] + NADP+ <=> 3-Oxohexadecanoyl-[acp] + NADPH + H+ (R04543, EC 1.1.1.100). Catalysed by 3-oxoacyl-[acyl-carrier protein] reductase: G8759_05145, G8759_10605, G8759_11230, G8759_21245, G8759_23455, fabG.
27. (3R)-3-Hydroxypalmitoyl-[acyl-carrier protein] <=> trans-Hexadec-2-enoyl-[acp]. (3R)-3-Hydroxypalmitoyl-[acyl-carrier protein] <=> trans-Hexadec-2-enoyl-[acp] + H2O (R04544, EC 4.2.1.59). Catalysed by 3-hydroxyacyl-[acyl-carrier-protein] dehydratase: G8759_28795; UDP-3-O-[3-hydroxymyristoyl] N-acetylglucosamine deacetylase / 3-hydroxyacyl-[acyl-carrier-protein] dehydratase: G8759_10815.
28. trans-Hexadec-2-enoyl-[acp] <=> Hexadecanoyl-[acp]. Hexadecanoyl-[acp] + NAD+ <=> trans-Hexadec-2-enoyl-[acp] + NADH + H+ (R04969, EC 1.3.1.9). Catalysed by enoyl-[acyl-carrier protein] reductase I: G8759_02570. Alternatively: Hexadecanoyl-[acp] + NADP+ <=> trans-Hexadec-2-enoyl-[acp] + NADPH + H+ (R04970, EC 1.3.1.10). Catalysed by enoyl-[acyl-carrier protein] reductase I: G8759_02570.

[Fatty acid biosynthesis, initiation (module M00082, complete in this genome)]
1. Acetyl-CoA <=> Malonyl-CoA. ATP + Acetyl-CoA + HCO3- <=> ADP + Orthophosphate + Malonyl-CoA (R00742, EC 6.4.1.2). Catalysed by acetyl-CoA carboxylase, biotin carboxylase subunit: accC (G8759_03960); acetyl-CoA carboxylase carboxyl transferase subunit alpha: G8759_29230; acetyl-CoA carboxylase carboxyl transferase subunit beta: G8759_34845; acetyl-CoA carboxylase biotin carboxyl carrier protein: accB (G8759_03965).
2. Malonyl-CoA => Malonyl-[acyl-carrier protein]. Malonyl-CoA + Acyl-carrier protein <=> CoA + Malonyl-[acyl-carrier protein] (R01626, EC 2.3.1.39). Catalysed by [acyl-carrier-protein] S-malonyltransferase: fabD (G8759_35220).
3. From the substrate of step 1: Acetyl-CoA => Acetyl-[acyl-carrier protein]. Reaction R01624. No gene is listed for this step.
4. Acetyl-[acyl-carrier protein] + Malonyl-[acyl-carrier protein] => Acetoacetyl-[acp]. Reaction R04355 (G8759_28790, G8759_28800, fabF), as in step 1 of module M00083.
- Alternative to steps 3-4: Acetyl-CoA + Malonyl-[acyl-carrier protein] => Acetoacetyl-[acp]. Acetyl-CoA + Malonyl-[acyl-carrier protein] <=> Acetoacetyl-[acp] + CoA + CO2 (R10707, EC 2.3.1.180). Catalysed by 3-oxoacyl-[acyl-carrier-protein] synthase III: G8759_03975, G8759_04890, G8759_07615, G8759_13250, G8759_20445.

[Further reactions]
- Hexadecanoic acid => Palmitoyl-CoA. ATP + Hexadecanoic acid + CoA <=> AMP + Palmitoyl-CoA + Diphosphate (R01280, EC 6.2.1.3). Catalysed by long-chain-fatty-acid---CoA ligase: G8759_28765, G8759_32960, G8759_04185, G8759_08905.
- Acyl-[acyl-carrier protein] + Malonyl-[acyl-carrier protein] => 3-Oxoacyl-[acyl-carrier protein]. Acyl-[acyl-carrier protein] + Malonyl-[acyl-carrier protein] <=> 3-Oxoacyl-[acyl-carrier protein] + CO2 + Acyl-carrier protein (R02768, EC 2.3.1.179). Catalysed by 3-oxoacyl-[acyl-carrier-protein] synthase II: G8759_28790, G8759_28800, fabF.
- 3-Oxoacyl-[acyl-carrier protein] <=> (3R)-3-Hydroxyacyl-[acyl-carrier protein]. (3R)-3-Hydroxyacyl-[acyl-carrier protein] + NADP+ <=> 3-Oxoacyl-[acyl-carrier protein] + NADPH + H+ (R02767, EC 1.1.1.100). Catalysed by 3-oxoacyl-[acyl-carrier protein] reductase: G8759_05145, G8759_10605, G8759_11230, G8759_21245, G8759_23455, fabG.
- (3R)-3-Hydroxyacyl-[acyl-carrier protein] <=> trans-2,3-Dehydroacyl-[acyl-carrier protein]. (3R)-3-Hydroxyacyl-[acyl-carrier protein] <=> trans-2,3-Dehydroacyl-[acyl-carrier protein] + H2O (R10208, EC 4.2.1.59). Catalysed by 3-hydroxyacyl-[acyl-carrier-protein] dehydratase: G8759_28795; UDP-3-O-[3-hydroxymyristoyl] N-acetylglucosamine deacetylase / 3-hydroxyacyl-[acyl-carrier-protein] dehydratase: G8759_10815.
- trans-2,3-Dehydroacyl-[acyl-carrier protein] <=> Acyl-[acyl-carrier protein]. Acyl-[acyl-carrier protein] + NAD+ <=> trans-2,3-Dehydroacyl-[acyl-carrier protein] + NADH + H+ (R01403, EC 1.3.1.9). Catalysed by enoyl-[acyl-carrier protein] reductase I: G8759_02570.
- trans-2,3-Dehydroacyl-[acyl-carrier protein] <=> Acyl-[acyl-carrier protein]. Acyl-[acyl-carrier protein] + NADP+ <=> trans-2,3-Dehydroacyl-[acyl-carrier protein] + NADPH + H+ (R01404, EC 1.3.1.10). Catalysed by enoyl-[acyl-carrier protein] reductase I: G8759_02570.
- Hexadecanoyl-[acp] + Malonyl-[acyl-carrier protein] => 3-Oxostearoyl-[acp]. Hexadecanoyl-[acp] + Malonyl-[acyl-carrier protein] <=> 3-Oxostearoyl-[acp] + Acyl-carrier protein + CO2 (R07762, EC 2.3.1.179). Catalysed by 3-oxoacyl-[acyl-carrier-protein] synthase II: G8759_28790, G8759_28800, fabF.
- 3-Oxostearoyl-[acp] <=> (3R)-3-Hydroxyoctadecanoyl-[acyl-carrier protein]. 3-Oxostearoyl-[acp] + NADPH + H+ <=> (3R)-3-Hydroxyoctadecanoyl-[acyl-carrier protein] + NADP+ (R07763, EC 1.1.1.100). Catalysed by 3-oxoacyl-[acyl-carrier protein] reductase: G8759_05145, G8759_10605, G8759_11230, G8759_21245, G8759_23455, fabG.
- (3R)-3-Hydroxyoctadecanoyl-[acyl-carrier protein] <=> (2E)-Octadecenoyl-[acp]. (3R)-3-Hydroxyoctadecanoyl-[acyl-carrier protein] <=> (2E)-Octadecenoyl-[acp] + H2O (R07764, EC 2.3.1.-, 4.2.1.-). Catalysed by 3-hydroxyacyl-[acyl-carrier-protein] dehydratase: G8759_28795.
- (2E)-Octadecenoyl-[acp] <=> Octadecanoyl-[acyl-carrier protein]. (2E)-Octadecenoyl-[acp] + NADH + H+ <=> Octadecanoyl-[acyl-carrier protein] + NAD+ (R07765, EC 1.3.1.9). Catalysed by enoyl-[acyl-carrier protein] reductase I: G8759_02570.
- Octadecanoyl-[acyl-carrier protein] => Oleoyl-[acyl-carrier protein]. Octadecanoyl-[acyl-carrier protein] + 2 Reduced ferredoxin + Oxygen + 2 H+ <=> Oleoyl-[acyl-carrier protein] + 2 Oxidized ferredoxin + 2 H2O (R03370, EC 1.14.19.2). Catalysed by acyl-[acyl-carrier protein] desaturase: G8759_09660.
- Hexadecanoyl-[acp] => Hexadecenoyl-[acyl-carrier protein]. Hexadecanoyl-[acp] + 2 Reduced ferredoxin + Oxygen + 2 H+ <=> Hexadecenoyl-[acyl-carrier protein] + 2 Oxidized ferredoxin + 2 H2O (R08161, EC 1.14.19.2). Catalysed by acyl-[acyl-carrier protein] desaturase: G8759_09660.
- Long-chain fatty acid => Long-chain acyl-CoA. ATP + Long-chain fatty acid + CoA <=> AMP + Diphosphate + Long-chain acyl-CoA (R00390, EC 6.2.1.3). Catalysed by long-chain-fatty-acid---CoA ligase: G8759_28765, G8759_32960, G8759_04185, G8759_08905.

[Other genes on the map]
- G8759_28745: acyl carrier protein [K02078]
- acpP (G8759_33545): acyl carrier protein [K02078]
- G8759_01090: acyl carrier protein [K02078]
- G8759_14215: hypothetical protein [K02078]
- G8759_17455: acyl carrier protein [K02078]

[Modules complete in this genome]
- beta-Oxidation, acyl-CoA synthesis (M00086)
- Fatty acid biosynthesis, initiation (M00082)
- Fatty acid biosynthesis, elongation (M00083)
